Organism: Bradyrhizobium frederickii. Proteins placed by automatic annotation (unreviewed entries).

Other members. Genes: shc (E4K66_03235, A0A4Y9LK13)

Pathway: hopanoid biosynthesis (secondary metabolite biosynthesis) in Bradyrhizobium frederickii.
